L-serine biosynthesis in Thalassospira mesophila

Class: Amino-acid biosynthesis. Proteins placed by automatic annotation (unreviewed entries).

Sub-pathway: L-serine from 3-phospho-D-glycerate
Step 1 of 3: phosphoglycerate dehydrogenase (EC 1.1.1.95); 2-oxoglutarate reductase (EC 1.1.1.399). Genes: TMES_15255 (A0A1Y2KXY6)
  (2R)-3-phosphoglycerate + NAD(+) = 3-phosphooxypyruvate + NADH + H(+) [RHEA:12641]
  (R)-2-hydroxyglutarate + NAD(+) = 2-oxoglutarate + NADH + H(+) [RHEA:49612]
Step 2 of 3: phosphoserine transaminase (EC 2.6.1.52). Genes: TMES_09340 (A0A1Y2L119)
  O-phospho-L-serine + 2-oxoglutarate = 3-phosphooxypyruvate + L-glutamate [RHEA:14329]
Step 3 of 3: phosphoserine phosphatase (EC 3.1.3.3). Genes: TMES_10755 (A0A1Y2L0J7)
  O-phospho-L-serine + H2O = L-serine + phosphate [RHEA:21208]
  O-phospho-D-serine + H2O = D-serine + phosphate [RHEA:24873]
